# Nucleotide metabolism > pyrimidines > catabolism > pseudouridine catabolic pathway > pseudouridine monophosphate glycosylase (PUMY)

Organism: Physcomitrium patens
Source: MapMan bin assignment (MapMan store resource 542)

Genes assigned to this bin (1):
- pp3c21_8650v3.1

Identifier: 6.2.4.7.2
Parent bin: Nucleotide metabolism > pyrimidines > catabolism > pseudouridine catabolic pathway
